Organism: Ostreococcus lucimarinus
Source: MapMan bin assignment (Mercator4 X4, Ensembl Plants 39)

Genes assigned to this bin (2):
- OSTLU_2735 (predicted protein)
- OSTLU_2736 (predicted protein)

MapMan bin: Coenzyme metabolism > iron-sulfur cluster assembly machineries > mitochondrial ISC system > assembly phase > adrenodoxin oxidoreductase component
Identifier: 7.11.2.1.6
Parent bin: Coenzyme metabolism > iron-sulfur cluster assembly machineries > mitochondrial ISC system > assembly phase
